Phytohormone action > abscisic acid > biosynthesis > neoxanthin biosynthesis cofactor (NXD1)
Cenchrus purpureus, MapMan bin assignment (PLAZA 5.0)

Identifier: 11.1.1.3
Parent bin: Phytohormone action > abscisic acid > biosynthesis

Genes assigned to this bin (2):
- GWHGAORA018486
- GWHGAORA052130
